One subsystem of EMBL GEMs Nitrosospira briensis C 128, a genome-scale metabolic model of Nitrosospira briensis C 128: 15 reactions and 12 genes.
The model file names no subsystems; reactions are grouped by the subsystem or pathway that their identifiers have in BiGG, VMH, KEGG or MetaCyc, so a group may be only a fragment of its pathway.

reaction | equation | compartment | EC | gene rule | PMID
Acetolactate synthase | H+ + 2 Pyruvate => (S)-2-Acetolactate + CO2 | cytosol | 2.2.1.6 | WP_025040497.1 and WP_025040498.1 | -
Ketol-acid reductoisomerase (2,3-dihydroxy-3-methylbutanoate) | (R)-2,3-Dihydroxy-3-methylbutanoate + NADP+ <=> (S)-2-Acetolactate + H+ + NADPH | cytosol | 1.1.1.86 | WP_025040499.1 | -
Dihydroxy-acid dehydratase (2,3-dihydroxy-3-methylbutanoate) | (R)-2,3-Dihydroxy-3-methylbutanoate => 3-Methyl-2-oxobutanoate + H2O | cytosol | 4.2.1.9 | WP_025040266.1 or WP_025041293.1 | -
2-isopropylmalate synthase | 3-Methyl-2-oxobutanoate + Acetyl-CoA + H2O => 3-Carboxy-3-hydroxy-4-methylpentanoate + CoA + H+ | cytosol | 2.3.3.13 | WP_025040522.1 | -
2-isopropylmalate hydratase | 2-Isopropylmaleate + H2O <=> 3-Carboxy-3-hydroxy-4-methylpentanoate | cytosol | 4.2.1.33 | WP_025041600.1 or (WP_025041598.1 and WP_025041600.1) | -
Valine transaminase | 2-Oxoglutarate + L-Valine <=> 3-Methyl-2-oxobutanoate + L-Glutamate | cytosol | 2.6.1.6 | WP_025040579.1 | -
Isoleucine transaminase | 2-Oxoglutarate + L-Isoleucine <=> (S)-3-Methyl-2-oxopentanoate + L-Glutamate | cytosol | 2.6.1.42 | WP_025040579.1 | -
Leucine transaminase (irreversible) | 4-Methyl-2-oxopentanoate + L-Glutamate => 2-Oxoglutarate + L-Leucine | cytosol | 2.6.1.67 | WP_025040579.1 | -
3-isopropylmalate dehydrogenase | 3-Carboxy-2-hydroxy-4-methylpentanoate + NAD+ => 3-Carboxy-4-methyl-2-oxopentanoate + H+ + NADH | cytosol | 1.1.1.85 | WP_025041597.1 | -
2-Oxo-4-methyl-3-carboxypentanoate decarboxylation | 3-Carboxy-4-methyl-2-oxopentanoate + H+ => 4-Methyl-2-oxopentanoate + CO2 | cytosol | 1.1.1.85 | none (spontaneous) | -
3-isopropylmalate dehydratase | 3-Carboxy-2-hydroxy-4-methylpentanoate <=> 2-Isopropylmaleate + H2O | cytosol | 4.2.1.33 | WP_025041600.1 or (WP_025041598.1 and WP_025041600.1) | -
L-threonine deaminase | L-Threonine => 2-Oxobutanoate + Ammonium | cytosol | 4.3.1.19 | WP_025040519.1 or WP_025040540.1 | -
2-aceto-2-hydroxybutanoate synthase | 2-Oxobutanoate + H+ + Pyruvate => (S)-2-Aceto-2-hydroxybutanoate + CO2 | cytosol | 2.2.1.6 | WP_025040497.1 and WP_025040498.1 | -
Ketol-acid reductoisomerase (2-Acetolactate) | (S)-2-Aceto-2-hydroxybutanoate + H+ + NADPH <=> (R)-2,3-Dihydroxy-3-methylpentanoate + NADP+ | cytosol | 1.1.1.86 | WP_025040499.1 | -
Dihydroxy-acid dehydratase (2,3-dihydroxy-3-methylpentanoate) | (R)-2,3-Dihydroxy-3-methylpentanoate => (S)-3-Methyl-2-oxopentanoate + H2O | cytosol | 4.2.1.9 | WP_025040266.1 or WP_025041293.1 | -

Subsystem: Valine, leucine, and isoleucine metabolism